Arginine and proline metabolism - Pseudoalteromonas aliena
KEGG pathway paln00330
Organism: Pseudoalteromonas aliena (Prokaryotes > Bacteria > other Gammaproteobacteria > Pseudoalteromonas)
The steps and any description are KEGG's general ones. This genome's genes are matched to them by orthology.
Only part of this genome's gene assignments is listed here.
Class: Metabolism > Amino acid metabolism

[Polyamine biosynthesis, arginine => agmatine => putrescine => spermidine (module M00133, complete in this genome)]
1) L-Arginine => Agmatine. L-Arginine <=> Agmatine + CO2 (R00566, EC 4.1.1.19). Catalysed by arginine decarboxylase: B0W48_07080, B0W48_13935, B0W48_19065.
2) Agmatine => Putrescine. Agmatine + H2O <=> Putrescine + Urea (R01157, EC 3.5.3.11). Catalysed by agmatinase: B0W48_00280, B0W48_19060.
3) New starting compound: S-Adenosyl-L-methionine => S-Adenosylmethioninamine. S-Adenosyl-L-methionine + H+ <=> S-Adenosylmethioninamine + CO2 (R00178, EC 4.1.1.50). Catalysed by S-adenosylmethionine decarboxylase: B0W48_09520.
4) S-Adenosylmethioninamine + Putrescine => Spermidine. S-Adenosylmethioninamine + Putrescine <=> 5'-Methylthioadenosine + Spermidine (R01920, EC 2.5.1.16). Catalysed by spermidine synthase: B0W48_01880, B0W48_07085, B0W48_08435, B0W48_09385, B0W48_16750.

[Proline biosynthesis, glutamate => proline (module M00015, complete in this genome)]
1) L-Glutamate => L-Glutamyl 5-phosphate. ATP + L-Glutamate <=> ADP + L-Glutamyl 5-phosphate (R00239, EC 2.7.2.11). Catalysed by glutamate 5-kinase: B0W48_04335, B0W48_09905.
2) L-Glutamyl 5-phosphate => L-Glutamate 5-semialdehyde. L-Glutamate 5-semialdehyde + Orthophosphate + NADP+ <=> L-Glutamyl 5-phosphate + NADPH + H+ (R03313, EC 1.2.1.41). Catalysed by glutamate-5-semialdehyde dehydrogenase: B0W48_09910.
3) L-Glutamate 5-semialdehyde <=> (S)-1-Pyrroline-5-carboxylate. L-Glutamate 5-semialdehyde <=> (S)-1-Pyrroline-5-carboxylate + H2O (R03314). Non-enzymatic.
4) (S)-1-Pyrroline-5-carboxylate <=> L-Proline. L-Proline + NADP+ <=> (S)-1-Pyrroline-5-carboxylate + NADPH + H+ (R01251, EC 1.5.1.2). Catalysed by pyrroline-5-carboxylate reductase: B0W48_10825.

[Proline degradation, proline => glutamate (module M00970, complete in this genome)]
1) L-Proline => (S)-1-Pyrroline-5-carboxylate. L-Proline + Quinone <=> (S)-1-Pyrroline-5-carboxylate + Hydroquinone (R01253, EC 1.5.5.2). Catalysed by RHH-type transcriptional regulator, proline utilization regulon repressor / proline dehydrogenase / delta 1-pyrroline-5-carboxylate dehydrogenase: putA (B0W48_04015).
2) (S)-1-Pyrroline-5-carboxylate <=> L-Glutamate 5-semialdehyde. L-Glutamate 5-semialdehyde <=> (S)-1-Pyrroline-5-carboxylate + H2O (R03314). Non-enzymatic.
3) L-Glutamate 5-semialdehyde => L-Glutamate. L-Glutamate 5-semialdehyde + NADP+ + H2O <=> L-Glutamate + NADPH + H+ (R13148, EC 1.2.1.88). Catalysed by RHH-type transcriptional regulator, proline utilization regulon repressor / proline dehydrogenase / delta 1-pyrroline-5-carboxylate dehydrogenase: putA.

[Arginine succinyltransferase pathway, arginine => glutamate (module M00879, partly present)]
1) L-Arginine => N2-Succinyl-L-arginine. Succinyl-CoA + L-Arginine <=> CoA + N2-Succinyl-L-arginine (R00832, EC 2.3.1.109). Catalysed by arginine N-succinyltransferase: B0W48_00870, B0W48_09500.
2) N2-Succinyl-L-arginine => N2-Succinyl-L-ornithine. N2-Succinyl-L-arginine + 2 H2O <=> N2-Succinyl-L-ornithine + CO2 + 2 Ammonia (R04189, EC 3.5.3.23). Catalysed by succinylarginine dihydrolase: B0W48_02725.
3) N2-Succinyl-L-ornithine => N-Succinyl-L-glutamate 5-semialdehyde. Reaction R04217.
4) N-Succinyl-L-glutamate 5-semialdehyde => N-Succinyl-L-glutamate. N-Succinyl-L-glutamate 5-semialdehyde + NAD+ + H2O <=> N-Succinyl-L-glutamate + NADH + H+ (R05049, EC 1.2.1.71). Catalysed by succinylglutamic semialdehyde dehydrogenase: B0W48_00865, B0W48_09505.
5) N-Succinyl-L-glutamate => L-Glutamate. N-Succinyl-L-glutamate + H2O <=> L-Glutamate + Succinate (R00411, EC 3.5.1.96). Catalysed by succinylglutamate desuccinylase: B0W48_17365.

[Further reactions]
- (S)-1-Pyrroline-5-carboxylate <=> L-Proline. L-Proline + NAD+ <=> (S)-1-Pyrroline-5-carboxylate + NADH + H+ (R01248, EC 1.5.1.2). Catalysed by pyrroline-5-carboxylate reductase: B0W48_10825.
- N-Carbamoylputrescine => Putrescine. N-Carbamoylputrescine + H2O <=> Putrescine + CO2 + Ammonia (R01152, EC 3.5.1.53). Catalysed by N-carbamoylputrescine amidase: B0W48_18855.
- Putrescine => N-Acetylputrescine. Acetyl-CoA + Putrescine <=> CoA + N-Acetylputrescine (R01154, EC 2.3.1.57). Catalysed by diamine N-acetyltransferase: B0W48_16205.
- L-Glutamate 5-semialdehyde => L-Glutamate. L-Glutamate 5-semialdehyde + NAD+ + H2O <=> L-Glutamate + NADH + H+ (R00245, EC 1.2.1.88). Catalysed by RHH-type transcriptional regulator, proline utilization regulon repressor / proline dehydrogenase / delta 1-pyrroline-5-carboxylate dehydrogenase: putA.
- (S)-1-Pyrroline-5-carboxylate => L-Glutamate. (S)-1-Pyrroline-5-carboxylate + NAD+ + 2 H2O <=> L-Glutamate + NADH + H+ (R00707, EC 1.2.1.88). Catalysed by RHH-type transcriptional regulator, proline utilization regulon repressor / proline dehydrogenase / delta 1-pyrroline-5-carboxylate dehydrogenase: putA.
- L-1-Pyrroline-3-hydroxy-5-carboxylate => Hydroxyproline. Hydroxyproline + NAD+ <=> L-1-Pyrroline-3-hydroxy-5-carboxylate + NADH + H+ (R03291, EC 1.5.1.2). Catalysed by pyrroline-5-carboxylate reductase: B0W48_10825.
- L-1-Pyrroline-3-hydroxy-5-carboxylate => Hydroxyproline. Hydroxyproline + NADP+ <=> L-1-Pyrroline-3-hydroxy-5-carboxylate + NADPH + H+ (R03293, EC 1.5.1.2). Catalysed by pyrroline-5-carboxylate reductase: B0W48_10825.
- L-4-Hydroxyglutamate semialdehyde => L-erythro-4-Hydroxyglutamate. L-erythro-4-Hydroxyglutamate + NADH + H+ <=> L-4-Hydroxyglutamate semialdehyde + NAD+ + H2O (R05051, EC 1.2.1.88). Catalysed by RHH-type transcriptional regulator, proline utilization regulon repressor / proline dehydrogenase / delta 1-pyrroline-5-carboxylate dehydrogenase: putA.
- L-erythro-4-Hydroxyglutamate => (4R)-4-Hydroxy-2-oxoglutarate. L-erythro-4-Hydroxyglutamate + 2-Oxoglutarate <=> (4R)-4-Hydroxy-2-oxoglutarate + L-Glutamate (R05052, EC 2.6.1.1). Catalysed by aspartate aminotransferase: B0W48_19820.
- L-1-Pyrroline-3-hydroxy-5-carboxylate => L-erythro-4-Hydroxyglutamate. L-1-Pyrroline-3-hydroxy-5-carboxylate + NAD+ + 2 H2O <=> L-erythro-4-Hydroxyglutamate + NADH + H+ (R04444, EC 1.2.1.88). Catalysed by RHH-type transcriptional regulator, proline utilization regulon repressor / proline dehydrogenase / delta 1-pyrroline-5-carboxylate dehydrogenase: putA.
- L-1-Pyrroline-3-hydroxy-5-carboxylate => L-erythro-4-Hydroxyglutamate. L-1-Pyrroline-3-hydroxy-5-carboxylate + NADP+ + 2 H2O <=> L-erythro-4-Hydroxyglutamate + NADPH + H+ (R04445, EC 1.2.1.88). Catalysed by RHH-type transcriptional regulator, proline utilization regulon repressor / proline dehydrogenase / delta 1-pyrroline-5-carboxylate dehydrogenase: putA.
- 1-Pyrroline-2-carboxylate => L-Proline. L-Proline + NAD+ <=> 1-Pyrroline-2-carboxylate + NADH + H+ (R01246, EC 1.5.1.49). Catalysed by 1-pyrroline-2-carboxylate reductase [NAD(P)H]: B0W48_16345.
- 1-Pyrroline-2-carboxylate => L-Proline. L-Proline + NADP+ <=> 1-Pyrroline-2-carboxylate + NADPH + H+ (R01249, EC 1.5.1.49). Catalysed by 1-pyrroline-2-carboxylate reductase [NAD(P)H]: B0W48_16345.

[Modules complete in this genome]
- Polyamine biosynthesis, arginine => agmatine => putrescine => spermidine (M00133)
- Proline biosynthesis, glutamate => proline (M00015)
- Proline degradation, proline => glutamate (M00970)
